Fatty acid biosynthesis in Nyctibius grandis

Class: Lipid metabolism. Proteins placed by automatic annotation (unreviewed entries).

Member: 3-hydroxyacyl-[acyl-carrier-protein] dehydratase (EC 4.2.1.59); 3-oxoacyl-[acyl-carrier-protein] reductase (EC 1.1.1.100); beta-ketoacyl-[acyl-carrier-protein] synthase I (EC 2.3.1.41); [acyl-carrier-protein] S-malonyltransferase (EC 2.3.1.39); enoyl-[acyl-carrier-protein] reductase (NADPH, Re-specific) (EC 1.3.1.39); enoyl-[acyl-carrier-protein] reductase (EC 1.3.1.104); [acyl-carrier-protein] S-acetyltransferase (EC 2.3.1.38); oleoyl-[acyl-carrier-protein] hydrolase (EC 3.1.2.14). Genes: Fasn (NYCGRA_R14719, A0A7L2FYP5)
  a (3R)-hydroxyacyl-[ACP] = a (2E)-enoyl-[ACP] + H2O [RHEA:13097]
  (3R)-hydroxydecanoyl-[ACP] = (2E)-decenoyl-[ACP] + H2O [RHEA:41860]
  a (3R)-hydroxyacyl-[ACP] + NADP(+) = a 3-oxoacyl-[ACP] + NADPH + H(+) [RHEA:17397]
  a fatty acyl-[ACP] + malonyl-[ACP] + H(+) = a 3-oxoacyl-[ACP] + holo-[ACP] + CO2 [RHEA:22836]
  holo-[ACP] + malonyl-CoA = malonyl-[ACP] + CoA [RHEA:41792]
  octanoyl-[ACP] + malonyl-[ACP] + H(+) = 3-oxodecanoyl-[ACP] + holo-[ACP] + CO2 [RHEA:41852]
  dodecanoyl-[ACP] + malonyl-[ACP] + H(+) = 3-oxotetradecanoyl-[ACP] + holo-[ACP] + CO2 [RHEA:41884]
  tetradecanoyl-[ACP] + malonyl-[ACP] + H(+) = 3-oxohexadecanoyl-[ACP] + holo-[ACP] + CO2 [RHEA:41900]
  decanoyl-[ACP] + malonyl-[ACP] + H(+) = 3-oxododecanoyl-[ACP] + holo-[ACP] + CO2 [RHEA:41868]
  hexanoyl-[ACP] + malonyl-[ACP] + H(+) = 3-oxooctanoyl-[ACP] + holo-[ACP] + CO2 [RHEA:41836]
  butanoyl-[ACP] + malonyl-[ACP] + H(+) = 3-oxohexanoyl-[ACP] + holo-[ACP] + CO2 [RHEA:41820]
  a 2,3-saturated acyl-[ACP] + NADP(+) = a (2E)-enoyl-[ACP] + NADPH + H(+) [RHEA:22564]
  (3R)-hydroxyhexadecanoyl-[ACP] = (2E)-hexadecenoyl-[ACP] + H2O [RHEA:41908]
  (2E)-butenoyl-[ACP] + NADPH + H(+) = butanoyl-[ACP] + NADP(+) [RHEA:41812]
  3-oxobutanoyl-[ACP] + NADPH + H(+) = (3R)-hydroxybutanoyl-[ACP] + NADP(+) [RHEA:41804]
  (3R)-hydroxytetradecanoyl-[ACP] = (2E)-tetradecenoyl-[ACP] + H2O [RHEA:41892]
  3-oxohexadecanoyl-[ACP] + NADPH + H(+) = (3R)-hydroxyhexadecanoyl-[ACP] + NADP(+) [RHEA:41904]
  (3R)-hydroxydodecanoyl-[ACP] = (2E)-dodecenoyl-[ACP] + H2O [RHEA:41876]
  3-oxooctanoyl-[ACP] + NADPH + H(+) = (3R)-hydroxyoctanoyl-[ACP] + NADP(+) [RHEA:41840]
  (3R)-hydroxyhexanoyl-[ACP] = (2E)-hexenoyl-[ACP] + H2O [RHEA:41828]
  3-oxodecanoyl-[ACP] + NADPH + H(+) = (3R)-hydroxydecanoyl-[ACP] + NADP(+) [RHEA:41856]
  (3R)-hydroxyoctanoyl-[ACP] = (2E)-octenoyl-[ACP] + H2O [RHEA:41844]
  (3R)-hydroxybutanoyl-[ACP] = (2E)-butenoyl-[ACP] + H2O [RHEA:41808]
  3-oxohexanoyl-[ACP] + NADPH + H(+) = (3R)-hydroxyhexanoyl-[ACP] + NADP(+) [RHEA:41824]
  hexadecanoyl-[ACP] + malonyl-[ACP] + H(+) = 3-oxooctadecanoyl-[ACP] + holo-[ACP] + CO2 [RHEA:41916]
  (2E)-octenoyl-[ACP] + NADPH + H(+) = octanoyl-[ACP] + NADP(+) [RHEA:41848]
  (3R)-hydroxyoctadecanoyl-[ACP] = (2E)-octadecenoyl-[ACP] + H2O [RHEA:41924]
  holo-[ACP] + acetyl-CoA = acetyl-[ACP] + CoA [RHEA:41788]
  3-oxooctadecanoyl-[ACP] + NADPH + H(+) = (3R)-hydroxyoctadecanoyl-[ACP] + NADP(+) [RHEA:41920]
  (2E)-tetradecenoyl-[ACP] + NADPH + H(+) = tetradecanoyl-[ACP] + NADP(+) [RHEA:41896]
  3-oxododecanoyl-[ACP] + NADPH + H(+) = (3R)-hydroxydodecanoyl-[ACP] + NADP(+) [RHEA:41872]
  (2E)-hexenoyl-[ACP] + NADPH + H(+) = hexanoyl-[ACP] + NADP(+) [RHEA:41832]
  (2E)-hexadecenoyl-[ACP] + NADPH + H(+) = hexadecanoyl-[ACP] + NADP(+) [RHEA:41912]
  (2E)-octadecenoyl-[ACP] + NADPH + H(+) = octadecanoyl-[ACP] + NADP(+) [RHEA:41928]
  acetyl-[ACP] + malonyl-[ACP] + H(+) = 3-oxobutanoyl-[ACP] + holo-[ACP] + CO2 [RHEA:41800]
  3-oxotetradecanoyl-[ACP] + NADPH + H(+) = (3R)-hydroxytetradecanoyl-[ACP] + NADP(+) [RHEA:41888]
  hexadecanoyl-[ACP] + H2O = hexadecanoate + holo-[ACP] + H(+) [RHEA:41932]
  (2E)-decenoyl-[ACP] + NADPH + H(+) = decanoyl-[ACP] + NADP(+) [RHEA:41864]
  (2E)-dodecenoyl-[ACP] + NADPH + H(+) = dodecanoyl-[ACP] + NADP(+) [RHEA:41880]
  tetradecanoyl-[ACP] + H2O = tetradecanoate + holo-[ACP] + H(+) [RHEA:30123]
Member: [acyl-carrier-protein] S-malonyltransferase (EC 2.3.1.39). Genes: Mcat (NYCGRA_R00834, A0A7L2GPL2), Rads1 (NYCGRA_R10003, A0A7L2H086)
  holo-[ACP] + malonyl-CoA = malonyl-[ACP] + CoA [RHEA:41792]
Member: very-long-chain (3R)-3-hydroxyacyl-CoA dehydratase (EC 4.2.1.134). Genes: Hacd3 (NYCGRA_R04544, A0A7L2GQ18), Hacd2 (NYCGRA_R00623, A0A7L2GVV6), Hacd4 (NYCGRA_R08447, A0A7L2H029), Hacd1 (NYCGRA_R14057, A0A7L2H3X1)
  a very-long-chain (3R)-3-hydroxyacyl-CoA = a very-long-chain (2E)-enoyl-CoA + H2O [RHEA:45812]
  (3R)-hydroxyhexadecanoyl-CoA = (2E)-hexadecenoyl-CoA + H2O [RHEA:39159]
